Pathway: Biosynthesis of unsaturated fatty acids - Arthrobacter zhaoxinii
KEGG pathway azx01040
Organism: Arthrobacter zhaoxinii (Prokaryotes > Bacteria > Actinomycetota > Arthrobacter)
The steps and any description are KEGG's general ones. This genome's genes are matched to them by orthology.
Class: Metabolism > Lipid metabolism

Reactions
(6Z,9Z,12Z,15Z,18Z,21Z)-Tetracosahexaenoyl-CoA => (2E,6Z,9Z,12Z,15Z,18Z,21Z)-Tetracosaheptaenoyl-CoA. (6Z,9Z,12Z,15Z,18Z,21Z)-Tetracosahexaenoyl-CoA + Oxygen <=> (2E,6Z,9Z,12Z,15Z,18Z,21Z)-Tetracosaheptaenoyl-CoA + Hydrogen peroxide (R07934, EC 1.3.3.6). Catalysed by acyl-CoA oxidase: N2K95_08555.
(6Z,9Z,12Z,15Z,18Z)-Tetracosapentaenoyl-CoA => (2E,6Z,9Z,12Z,15Z,18Z)-Tetracosahexaenoyl-CoA. (6Z,9Z,12Z,15Z,18Z)-Tetracosapentaenoyl-CoA + Oxygen <=> (2E,6Z,9Z,12Z,15Z,18Z)-Tetracosahexaenoyl-CoA + Hydrogen peroxide (R07950, EC 1.3.3.6). Catalysed by acyl-CoA oxidase: N2K95_08555.
Palmitoyl-CoA => Hexadecanoic acid. Palmitoyl-CoA + H2O <=> CoA + Hexadecanoic acid (R01274, EC 3.1.2.20). Catalysed by acyl-CoA thioesterase II: N2K95_10010.
